FMN biosynthesis in Vibrio ichthyoenteri ATCC 700023

Class: Cofactor biosynthesis. Proteins placed by automatic annotation (unreviewed entries).

Sub-pathway: FMN from riboflavin (ATP route)
Step 1 of 1: riboflavin kinase (EC 2.7.1.26); FAD synthase (EC 2.7.7.2). Genes: VII00023_03913 (F9S063)
  riboflavin + ATP = FMN + ADP + H(+) [RHEA:14357]
  FMN + ATP + H(+) = FAD + diphosphate [RHEA:17237]
